# Amino acid metabolism > biosynthesis > pyruvate family > pyruvate-derived amino acids > acetolactate synthase complex

Organism: Petunia axillaris
Source: MapMan bin assignment (PLAZA 5.0)

Amino acid metabolism > biosynthesis > pyruvate family > pyruvate-derived amino acids > acetolactate synthase complex > catalytic subunit (2):
Peaxi162Scf00591g00413, Peaxi162Scf00377g00074

Amino acid metabolism > biosynthesis > pyruvate family > pyruvate-derived amino acids > acetolactate synthase complex > regulatory subunit (2):
Peaxi162Scf00046g00148 Peaxi162Scf00254g00215

Identifier: 4.1.3.2.1
Parent bin: Amino acid metabolism > biosynthesis > pyruvate family > pyruvate-derived amino acids
Child terms with annotated genes: Amino acid metabolism > biosynthesis > pyruvate family > pyruvate-derived amino acids > acetolactate synthase complex > catalytic subunit (2); Amino acid metabolism > biosynthesis > pyruvate family > pyruvate-derived amino acids > acetolactate synthase complex > regulatory subunit (2)
